A KEGG organism pathway
Organism: Erysipelothrix sp. HDW6C (Prokaryotes > Bacteria > other Bacillota > Erysipelothrix)
Genes are placed on KEGG's reference pathway by orthology. The organism may not use every step.

## Reactions
  CDP-choline + (FucNAc4N)1 (GalNAc)2 (Glc)1 (Rib-ol)1 (P)1 (PP-Und)1 => (Cho)1 (FucNAc4N)1 (GalNAc)2 (Glc)1 (Rib-ol)1 (P)2 (PP-Und)1. CDP-choline + G13199 <=> CMP + G13200 (R12821, EC 2.7.8.-). Catalysed by lipopolysaccharide cholinephosphotransferase: G7062_04725, G7062_06995, G7062_08440.
  di-trans,poly-cis-Undecaprenyl diphosphate => di-trans,poly-cis-Undecaprenyl phosphate. di-trans,poly-cis-Undecaprenyl diphosphate + H2O <=> di-trans,poly-cis-Undecaprenyl phosphate + Orthophosphate (R05627, EC 3.6.1.27). Catalysed by undecaprenyl-diphosphatase: G7062_09920; undecaprenyl-diphosphatase: G7062_02115.
  UDP-D-glucose + 1,2-Diacyl-sn-glycerol => alpha-Glc-DAG. UDP-D-glucose + 1,2-Diacyl-sn-glycerol <=> UDP + alpha-Glc-DAG (R12902, EC 2.4.1.337). Catalysed by 1,2-diacylglycerol 3-alpha-glucosyltransferase: G7062_06530.

## Other genes on the map
  G7062_03315: LCP family protein [K01005; EC 2.7.8.-]
  G7062_03320: LCP family protein [K01005; EC 2.7.8.-]
  G7062_06835: transcriptional regulator [K01005; EC 2.7.8.-]
  G7062_08740: LytR family transcriptional regulator [K01005; EC 2.7.8.-]

This pathway is Teichoic acid biosynthesis - Erysipelothrix sp. HDW6C.
KEGG pathway erd00552
Class: Metabolism > Glycan biosynthesis and metabolism

Teichoic acids (TAs) are a class of cell surface glycopolymers found in the cell wall of Gram-positive bacteria. They are anionic polymers consisting of glycerol phosphate (GroP) or ribitol phosphate (RboP) repeat units linked by phosphodiester bonds. There are two types of teichoic acids: wall teichoic acid (WTA), which is attached to peptidoglycan by a disaccharide linkage unit, and lipoteichoic acid (LTA), which is attached to the plasma membrane by the Glc-DAG anchor. The repat units of both WTA and LTA may further be modified by glycosyl residues and/or D-alanine esters, generating structural variations.
